A KEGG organism pathway
Organism: Methylobacterium aquaticum (Prokaryotes > Bacteria > Alphaproteobacteria > Methylobacterium)
Genes are placed on KEGG's reference pathway by orthology. The organism may not use every step.

## Interactions and regulation (reference wiring, genes placed by orthology)
  Key: -> activation, -| inhibition, => induced expression, =| repressed expression, --- binding, -+- dissociation, ..> indirect effect, -/- lost interaction, ... state change.
  meaD -> Cob(II)alamin (binding/association)
  Cobamide coenzyme -> mcmB/mcmA
  Cobamide coenzyme --- meaB
  meaB --- mcmB/mcmA

## Genes
  meaD (Maq22A_c25985): Cob(I)yrinic acid a,c-diamideadenosyltransferase [K00798; EC 2.5.1.17]
  meaB (Maq22A_c02295): arginine transporter [K07588; EC 3.6.5.-]
  mcmB (Maq22A_c08405): methylmalonyl-CoA mutase [K01847; EC 5.4.99.2]
  mcmA (Maq22A_c24700): methylmalonyl-CoA mutase [K01847; EC 5.4.99.2]
  metH (Maq22A_1p31140): methionine synthase [K00548; EC 2.1.1.13]

The pathway described above: Cobalamin transport and metabolism - Methylobacterium aquaticum
KEGG pathway maqu04980
Class: Organismal Systems > Digestive system
